MapMan bin: RNA processing > pre-RNA splicing > U2-type-intron-specific major spliceosome > U4/U6 small nuclear ribonucleoprotein particle (snRNP)
Species: Oryza sativa Japonica Group
Database: MapMan bin assignment (MapMan store resource 541)
Identifier: 16.1.1.3
Parent bin: RNA processing > pre-RNA splicing > U2-type-intron-specific major spliceosome
Child terms with annotated genes: RNA processing > pre-RNA splicing > U2-type-intron-specific major spliceosome > U4/U6 small nuclear ribonucleoprotein particle (snRNP) > protein factor (PRPF3) (1); RNA processing > pre-RNA splicing > U2-type-intron-specific major spliceosome > U4/U6 small nuclear ribonucleoprotein particle (snRNP) > protein factor (PRPF4) (1); RNA processing > pre-RNA splicing > U2-type-intron-specific major spliceosome > U4/U6 small nuclear ribonucleoprotein particle (snRNP) > protein factor (PRPF31) (1); RNA processing > pre-RNA splicing > U2-type-intron-specific major spliceosome > U4/U6 small nuclear ribonucleoprotein particle (snRNP) > protein factor (NHP2L1/SNU13) (4)

RNA processing > pre-RNA splicing > U2-type-intron-specific major spliceosome > U4/U6 small nuclear ribonucleoprotein particle (snRNP) > protein factor (PRPF3) (1):
LOC4346506

RNA processing > pre-RNA splicing > U2-type-intron-specific major spliceosome > U4/U6 small nuclear ribonucleoprotein particle (snRNP) > protein factor (PRPF4) (1):
- LOC107275966 (U4/U6 small nuclear ribonucleoprotein PRP4-like protein)

RNA processing > pre-RNA splicing > U2-type-intron-specific major spliceosome > U4/U6 small nuclear ribonucleoprotein particle (snRNP) > protein factor (PRPF31) (1):
- LOC4342372 (U4/U6 small nuclear ribonucleoprotein Prp31 homolog)

RNA processing > pre-RNA splicing > U2-type-intron-specific major spliceosome > U4/U6 small nuclear ribonucleoprotein particle (snRNP) > protein factor (NHP2L1/SNU13) (4):
LOC4332209 LOC4330603 LOC4340741 LOC4348007
